One subsystem of AGORA2 Rhodococcus equi 103S, a genome-scale metabolic model of Rhodococcus equi 103S, version 2.01: 13 reactions and 57 genes.

reaction | equation | compartment | EC | gene rule | PMID
ADP:alpha-D-aldose-1-phosphate adenylyltransferase | ADP + beta-L-Aldose 1-phosphate <-> ADP-aldose + hydrogenphosphate | cytosol | - | WP_005512318.1 | -
Amide hydrolase | Amide + Water <-> R total + Ammonium | cytosol | - | WP_013414416.1 or REQ_RS00365 | -
cyclic 2,3-diphosphoglycerate synthase | 2,3-bisphosphonato-D-glycerate(5-) + ATP + proton <-> ADP + Cyclic 2,3-bisphospho-D-glycerate + hydrogenphosphate | cytosol | - | REQ_RS03085 or WP_013414809.1 | -
D-Glyceraldehyde 3-phosphate phosphatase | L-arginine + Glyceraldehyde 3-phosphate <-> proton + L-N2-(2-Carboxyethyl)arginine + hydrogenphosphate | cytosol | - | REQ_RS08620 or WP_005513994.1 | -
Carboxylic Acid Dissociation | Carbon dioxide + Water <-> proton + Bicarbonate | cytosol | 4.2.1.1 | (REQ_RS03045 or WP_005515682.1 or REQ_RS21025 or REQ_RS20340 or REQ_RS15310) or (WP_013417375.1 or WP_013415225.1 or WP_013416993.1 or WP_013417270.1) | -
Peptidylproline Cis-Trans-Isomerase | Peptidylproline-(Omega=0) <-> Peptidylproline-(Omega=180) | cytosol | 5.2.1.8 | WP_005515063.1 | -
alcohol:NAD+ oxidoreductase | 2-Hydroxymethylnaphthalene + Nicotinamide adenine dinucleotide <-> 2-Naphthaldehyde + proton + Nicotinamide adenine dinucleotide - reduced | cytosol | - | REQ_RS17970 or REQ_RS18790 or REQ_RS14215 or REQ_RS21170 or WP_005512363.1 or WP_041674470.1 or REQ_RS13390 or WP_013414659.1 or WP_013416941.1 or WP_005512597.1 or WP_037085296.1 or REQ_RS10725 or WP_013414966.1 or REQ_RS21610 or REQ_RS15025 or REQ_RS22130 or REQ_RS06600 or WP_041674469.1 or REQ_RS17730 or WP_013416902.1 or WP_013416558.1 or REQ_RS17180 or REQ_RS17690 or REQ_RS04240 | -
alcohol:NAD+ oxidoreductase | 1-Hydroxymethylnaphthalene + Nicotinamide adenine dinucleotide <-> 1-Naphthaldehyde + proton + Nicotinamide adenine dinucleotide - reduced | cytosol | - | REQ_RS18790 or REQ_RS17970 or REQ_RS14215 or REQ_RS21170 or WP_005512363.1 or WP_041674470.1 or WP_013416941.1 or REQ_RS13390 or WP_013414659.1 or WP_005512597.1 or WP_037085296.1 or WP_013414966.1 or REQ_RS10725 or REQ_RS21610 or REQ_RS15025 or REQ_RS22130 or REQ_RS06600 or WP_013416902.1 or WP_041674469.1 or REQ_RS17730 or REQ_RS17180 or WP_013416558.1 or REQ_RS17690 or REQ_RS04240 | -
primary_alcohol:NAD+ oxidoreductase | Primary alcohol + Nicotinamide adenine dinucleotide <-> Aldehyde + proton + Nicotinamide adenine dinucleotide - reduced | cytosol | - | REQ_RS17180 or WP_013416558.1 or REQ_RS17690 or REQ_RS04240 or REQ_RS17730 or WP_041674469.1 or WP_013416902.1 or REQ_RS15025 or REQ_RS22130 or REQ_RS06600 or WP_013414966.1 or REQ_RS10725 or REQ_RS21610 or WP_013414659.1 or REQ_RS13390 or WP_013416941.1 or WP_037085296.1 or WP_005512597.1 or REQ_RS21170 or WP_041674470.1 or WP_005512363.1 or REQ_RS14215 or REQ_RS17970 or REQ_RS18790 | -
[Acetyl-CoA carboxylase] phosphate phosphohydrolase | [Acetyl-CoA carboxylase] phosphate + Water <-> [Acetyl-CoA carboxylase] + proton + hydrogenphosphate | cytosol | - | WP_049799477.1 or WP_013416434.1 or WP_013416779.1 or WP_013414895.1 or WP_013416444.1 or WP_041674214.1 or WP_013417194.1 | -
Peroxidase (Multiple Substrates) | Hydrogen peroxide + methanol -> formaldehyde + 2 Water | cytosol | 1.11.1.21, 1.11.1.6, 1.11.1.7 | (WP_005515946.1 or REQ_RS02315 or REQ_RS13165 or REQ_RS21785 or WP_013417487.1) or (WP_013415128.1 or WP_013415078.1 or WP_013415264.1) | -
Secondary_alcohol:NAD+ oxidoreductase | Secondary alcohol + Nicotinamide adenine dinucleotide <-> proton + Ketone + Nicotinamide adenine dinucleotide - reduced | cytosol | - | REQ_RS15025 or REQ_RS22130 or REQ_RS06600 or REQ_RS10725 or WP_013414966.1 or REQ_RS21610 or REQ_RS17180 or WP_013416558.1 or REQ_RS17690 or REQ_RS04240 or WP_041674469.1 or REQ_RS17730 or WP_013416902.1 or REQ_RS14215 or REQ_RS17970 or REQ_RS18790 or REQ_RS13390 or WP_013414659.1 or WP_013416941.1 or WP_037085296.1 or WP_005512597.1 or REQ_RS21170 or WP_041674470.1 or WP_005512363.1 | -
S-Adenosyl-L-methionine:tRNA-uridine 3-(3-amino-3-carboxypropyl)transferase | tRNA-Uridine + S-Adenosyl-L-methionine <-> 5-Methylthioadenosine + 5 proton + tRNA 3-(3-amino-3-carboxypropyl)-uridine | cytosol | - | REQ_RS13690 | -

Subsystem: Miscellaneous